A KEGG organism pathway
Organism: Arthrobacter jinronghuae (Prokaryotes > Bacteria > Actinomycetota > Arthrobacter)
The steps and any description are KEGG's general ones. This genome's genes are matched to them by orthology.
Only part of this genome's gene assignments is listed here.

[Reactions]
* Riboflavin => FMN. ATP + Riboflavin <=> ADP + FMN (R00549, EC 2.7.1.26). Catalysed by riboflavin kinase / FMN adenylyltransferase: N2K98_06060.
* FMN => FAD. ATP + FMN <=> Diphosphate + FAD (R00161, EC 2.7.7.2). Catalysed by riboflavin kinase / FMN adenylyltransferase: N2K98_06060.
* FMN => Reduced FMN. Reduced FMN + NADP+ <=> FMN + NADPH + H+ (R05706, EC 1.5.1.38). Catalysed by FMN reductase: N2K98_03055.

Name of this pathway: Riboflavin metabolism - Arthrobacter jinronghuae
KEGG pathway ajr00740
Class: Metabolism > Metabolism of cofactors and vitamins
